spermine biosynthesis

Organism: Zea mays
Source: CornCyc table of 20230103 (computationally predicted pathway/genome database)

Identifier: ARGSPECAT-PWY
Pathway class: Amide, Amidine, Amine, and Polyamine Biosynthesis
Part of: superpathway of polyamine biosynthesis
Linked pathways: spermine -> β-alanine biosynthesis; S-adenosyl-L-methionine -> S-adenosyl-L-methionine biosynthesis; spermidine -> spermidine biosynthesis I
Evidence in the reference record: experimental
References: PMID 3157043, 9573363

Summary (from the reference record of this pathway):
General Information: The polyamines (the most common of which are putrescine, spermidine and spermine) are a group of positively charged organic polycations that are involved in many biological processes, including binding to nucleic acids, stabilizing membranes, and stimulating several enzymes. In plants, polyamines have been involved in senescence and morphogenesis [PMID 11537482]. Their specific molecular functions in vivo are however not yet fully understood. putrescine and spermidine are found in all life forms, and spermine is found mostly in eukaryotes. spermine is formed by the addition of a propylamine moiety to spermidine, catalyzed by an aminopropyltransferase termed spermine synthase. The propylamine group is transferred from S-adenosyl 3-(methylthio)propylamine, which is produced by the action of the pyruvoyl-containing enzyme adenosylmethionine decarboxylase. The other product of the aminopropyltransferase reaction is S-methyl-5'-thioadenosine (MTA), which is recycled back to L-methionine.

Reaction steps:
1. S-adenosyl-L-methionine + H+ => S-adenosyl 3-(methylsulfanyl)propylamine + CO2 (EC 4.1.1.50; SAMDECARB-RXN)
   enzyme: S-adenosylmethionine decarboxylase, encoded by Zm00001eb078440, Zm00001eb184470, Zm00001eb313390, Zm00001eb313400, Zm00001eb394790, Zm00001eb400700, Zm00001eb425830
2. spermidine + S-adenosyl 3-(methylsulfanyl)propylamine => H+ + spermine + S-methyl-5'-thioadenosine (EC 2.5.1.22; SPERMINE-SYNTHASE-RXN)
   enzyme: spermine synthase, encoded by Zm00001eb204260, Zm00001eb230230, Zm00001eb383120

Genes (10): Zm00001eb078440, Zm00001eb184470, Zm00001eb313390, Zm00001eb313400, Zm00001eb394790, Zm00001eb400700, Zm00001eb425830, Zm00001eb204260, Zm00001eb230230, Zm00001eb383120
